AGORA2 Lactobacillus gasseri JV V03: CoA synthesis
Organism: Lactobacillus gasseri JV V03
8 reactions and 6 genes.
Reactions are grouped by the subsystem they have in other AGORA2 strains.

- apoprotein + CoA => acyl carrier protein + H+ + adenosine 3,5-bismonophosphate(4-) in the cytoplasm. acyl-carrier protein synthase (EC 2.7.8.7), encoded by HMPREF0514_RS06595.
- ATP + (R)-Pantothenate => D-4-Phosphopantothenate + ADP + H+ in the cytoplasm. Pantothenate Kinase (EC 2.7.1.33), encoded by 525326.3.1867_7.peg.
- D-4-Phosphopantothenate + ATP + L-cysteine => N-((R)-4-Phosphopantothenoyl)-L-cysteine + AMP + H+ + Diphosphate in the cytoplasm. Phosphopantothenate-Cysteine Ligase (EC 6.3.2.-, 6.3.2.5), encoded by HMPREF0514_RS01330.
- N-((R)-4-Phosphopantothenoyl)-L-cysteine + H+ => CO2 + Pantetheine 4-phosphate in the cytoplasm. Phosphopantothenoylcysteine Decarboxylase (EC 4.1.1.36), encoded by 525326.3.293.peg.
- ATP + H+ + Pantetheine 4-phosphate => Dephospho-CoA + Diphosphate in the cytoplasm. Phosphopantetheine Adenylyltransferase (Ec 2.7.7.3), encoded by 525326.3.442_15.peg.
- ATP + Dephospho-CoA => ADP + CoA + H+ in the cytoplasm. Dephospho Coenzyme A Kinase (EC 2.7.1.24), encoded by 525326.3.151_12.peg.
- ATP + pantetheine <=> ADP + H+ + Pantetheine 4-phosphate in the cytoplasm. ATP:Pantothenate 4-Phosphotransferase (EC 2.7.1.33), encoded by 525326.3.1867_7.peg.
- D-4-Phosphopantothenate + CTP + L-cysteine => N-((R)-4-Phosphopantothenoyl)-L-cysteine + CMP + H+ + Diphosphate in the cytoplasm. (R)-4-Phosphopantothenate:L-Cysteine Ligase Ec:6.3.2.5, encoded by 525326.3.293.peg.

Genes: HMPREF0514_RS06595, 525326.3.151_12.peg, 525326.3.1867_7.peg, 525326.3.293.peg, HMPREF0514_RS01330, 525326.3.442_15.peg